Organism: Mycobacterium ulcerans Agy99. Proteins placed by automatic annotation (unreviewed entries).

Sub-pathway: glycine from L-serine
Step 1 of 1: glycine hydroxymethyltransferase (EC 2.1.2.1). Genes: glyA (MUL_0188, A0PKS0), glyA (MUL_4902, A0PWS4)
  (6R)-5,10-methylene-5,6,7,8-tetrahydrofolate + glycine + H2O = (6S)-5,6,7,8-tetrahydrofolate + L-serine [RHEA:15481]

Pathway: glycine biosynthesis (amino-acid biosynthesis) in Mycobacterium ulcerans Agy99.
